Transport, Inner Membrane in Natronomonas pharaonis DSM 2160
Subsystem of KBase model GCF_000026045.1, a genome-scale metabolic model of Natronomonas pharaonis DSM 2160. It holds 7 reactions and 26 genes.
The model file names no subsystems; reactions are grouped by the subsystem or pathway that their identifiers have in BiGG, VMH, KEGG or MetaCyc, so a group may be only a fragment of its pathway.

reaction | equation | compartment | EC | gene rule | PMID
Cob(1)alamin transport via ABC system | H2O [cytosol] + ATP [cytosol] + Cbl [extracellular space] → ADP [cytosol] + Phosphate [cytosol] + H+ [cytosol] + Cbl [cytosol] | several | 3.6.3.33 | btuC and NP_RS09430 and NP_RS09440 | -
nonpolar-amino-acid-transporting ATPase | H2O [cytosol] + ATP [cytosol] + L-Leucine [extracellular space] → ADP [cytosol] + Phosphate [cytosol] + H+ [cytosol] + L-Leucine [cytosol] | several | 3.6.3.22 | (NP_RS08485 and NP_RS00415 and NP_RS13660 and NP_RS03685 and NP_RS10230) or (NP_RS00425 and NP_RS13650 and NP_RS10220 and NP_RS08475) or (NP_RS03680 and NP_RS03675 and NP_RS10225 and NP_RS13655 and NP_RS08480) or (NP_RS08470 and NP_RS03670 and NP_RS13645 and NP_RS00430 and NP_RS10215) or NP_RS10235 | -
manganese transport in via proton symport | Mn2+ [extracellular space] + H+ [extracellular space] → Mn2+ [cytosol] + H+ [cytosol] | several | 2.A.55.-.- | NP_RS07305 | -
nonpolar-amino-acid-transporting ATPase | H2O [cytosol] + ATP [cytosol] + L-Isoleucine [extracellular space] → ADP [cytosol] + Phosphate [cytosol] + H+ [cytosol] + L-Isoleucine [cytosol] | several | 3.6.3.22 | (NP_RS08485 and NP_RS00415 and NP_RS13660 and NP_RS03685 and NP_RS10230) or (NP_RS00425 and NP_RS13650 and NP_RS10220 and NP_RS08475) or (NP_RS03680 and NP_RS03675 and NP_RS10225 and NP_RS13655 and NP_RS08480) or (NP_RS08470 and NP_RS03670 and NP_RS00430 and NP_RS13645 and NP_RS10215) | -
ATP phosphohydrolase (polar-amino-acid-importing) | H2O [cytosol] + ATP [cytosol] + L-Glutamine [extracellular space] → ADP [cytosol] + Phosphate [cytosol] + L-Glutamine [cytosol] + H+ [cytosol] | several | 3.6.3.21, 7.4.2.1 | NP_RS04425 and NP_RS04415 | -
nonpolar-amino-acid-transporting ATPase | H2O [cytosol] + ATP [cytosol] + L-Valine [extracellular space] → ADP [cytosol] + Phosphate [cytosol] + H+ [cytosol] + L-Valine [cytosol] | several | 3.6.3.22 | (NP_RS08485 and NP_RS00415 and NP_RS13660 and NP_RS03685 and NP_RS10230) or (NP_RS00425 and NP_RS13650 and NP_RS10220 and NP_RS08475) or (NP_RS03680 and NP_RS03675 and NP_RS10225 and NP_RS13655 and NP_RS08480) or (NP_RS08470 and NP_RS03670 and NP_RS00430 and NP_RS13645 and NP_RS10215) | -
D-glucose transport via PEP:Pyr PTS | D-Glucose [extracellular space] + Phosphoenolpyruvate [cytosol] → Pyruvate [cytosol] + D-glucose-6-phosphate [cytosol] | several | - | - | -

Genes: btuC, NP_RS09430, NP_RS09440, NP_RS08485, NP_RS00415, NP_RS13660, NP_RS03685, NP_RS10230, NP_RS00425, NP_RS13650, NP_RS10220, NP_RS08475, NP_RS03680, NP_RS03675, NP_RS10225, NP_RS13655, NP_RS08480, NP_RS08470, NP_RS03670, NP_RS13645, NP_RS00430, NP_RS10215, NP_RS10235, NP_RS07305, NP_RS04425, NP_RS04415